A KEGG organism pathway
Organism: Bacillus halotolerans (Prokaryotes > Bacteria > Bacilli > Bacillus)
The steps and any description are KEGG's general ones. This genome's genes are matched to them by orthology.
Only part of this genome's gene assignments is listed here.

Reaction sequence 1 (genes listed for only part of it)
1. L-Valine <=> 3-Methyl-2-oxobutanoic acid. L-Valine + 2-Oxoglutarate <=> 3-Methyl-2-oxobutanoic acid + L-Glutamate (R01214, EC 2.6.1.42). Catalysed by branched-chain amino acid aminotransferase: DIC78_08820, DIC78_11665.
2. 3-Methyl-2-oxobutanoic acid => 2-Dehydropantoate. 5,10-Methylenetetrahydrofolate + 3-Methyl-2-oxobutanoic acid + H2O <=> Tetrahydrofolate + 2-Dehydropantoate (R01226, EC 2.1.2.11). Catalysed by 3-methyl-2-oxobutanoate hydroxymethyltransferase: panB (DIC78_20260).
3. 2-Dehydropantoate <=> (R)-Pantoate. Reaction R02472.
4. New starting compound: L-Aspartate => beta-Alanine. L-Aspartate <=> beta-Alanine + CO2 (R00489, EC 4.1.1.11). Catalysed by aspartate 1-decarboxylase: panD (DIC78_20270).
5. (R)-Pantoate + beta-Alanine => Pantothenate. ATP + (R)-Pantoate + beta-Alanine <=> AMP + Diphosphate + Pantothenate (R02473, EC 6.3.2.1). Catalysed by pantoate--beta-alanine ligase: panC (DIC78_20265).

Reaction sequence 2 (genes listed for only part of it)
1. Pantothenate => D-4'-Phosphopantothenate. ATP + Pantothenate <=> ADP + D-4'-Phosphopantothenate (R03018, EC 2.7.1.33). Catalysed by type I pantothenate kinase: coaA (DIC78_19585).
2. D-4'-Phosphopantothenate => (R)-4'-Phosphopantothenoyl-L-cysteine. CTP + D-4'-Phosphopantothenate + L-Cysteine <=> CMP + Diphosphate + (R)-4'-Phosphopantothenoyl-L-cysteine (R04231, EC 6.3.2.5). Catalysed by phosphopantothenoylcysteine decarboxylase / phosphopantothenate---cysteine ligase: coaBC (DIC78_01540).
3. (R)-4'-Phosphopantothenoyl-L-cysteine => Pantetheine 4'-phosphate. (R)-4'-Phosphopantothenoyl-L-cysteine <=> Pantetheine 4'-phosphate + CO2 (R03269, EC 4.1.1.36). Catalysed by phosphopantothenoylcysteine decarboxylase / phosphopantothenate---cysteine ligase: coaBC.
4. Pantetheine 4'-phosphate <=> Dephospho-CoA. Reaction R03035.
5. Dephospho-CoA => CoA. Reaction R00130.

Further reactions
* 3-Aminopropanal => beta-Alanine. 3-Aminopropanal + NAD+ + H2O <=> beta-Alanine + NADH + H+ (R00904, EC 1.2.1.3). Catalysed by aldehyde dehydrogenase (NAD+): DIC78_10975, DIC78_11990, DIC78_20950.
* Pyruvate => (S)-2-Acetolactate. (S)-2-Acetolactate + CO2 <=> 2 Pyruvate (R00226, EC 2.2.1.6). Catalysed by acetolactate synthase I/II/III large subunit: alsS (DIC78_13050), DIC78_17480; acetolactate synthase I/III small subunit: ilvN (DIC78_17485).
* (R)-2,3-Dihydroxy-3-methylbutanoate => 3-Methyl-2-oxobutanoic acid. (R)-2,3-Dihydroxy-3-methylbutanoate <=> 3-Methyl-2-oxobutanoic acid + H2O (R04441, EC 4.2.1.9). Catalysed by dihydroxy-acid dehydratase: ilvD (DIC78_20560).
* Pantetheine => Pantetheine 4'-phosphate. ATP + Pantetheine <=> ADP + Pantetheine 4'-phosphate (R02971, EC 2.7.1.33). Catalysed by type I pantothenate kinase: coaA.
* N-((R)-Pantothenoyl)-L-cysteine => (R)-4'-Phosphopantothenoyl-L-cysteine. ATP + N-((R)-Pantothenoyl)-L-cysteine <=> ADP + (R)-4'-Phosphopantothenoyl-L-cysteine (R04391, EC 2.7.1.33). Catalysed by type I pantothenate kinase: coaA.

Name of this pathway: Pantothenate and CoA biosynthesis - Bacillus halotolerans
KEGG pathway bht00770
Class: Metabolism > Metabolism of cofactors and vitamins

Modules complete in this genome
* Valine/isoleucine biosynthesis, pyruvate => valine / 2-oxobutanoate => isoleucine (M00019)
* Pantothenate biosynthesis, valine/L-aspartate => pantothenate (M00119)
* Coenzyme A biosynthesis, pantothenate => CoA (M00120)
